Malonyl-CoA biosynthesis in Tepidibacillus decaturensis

Class: Lipid metabolism. Proteins placed by automatic annotation (unreviewed entries).

Sub-pathway: malonyl-CoA from acetyl-CoA
Step 1 of 1: biotin carboxylase (EC 6.3.4.14). Genes: U473_04110 (A0A135L2P3)
  N(6)-biotinyl-L-lysyl-[protein] + hydrogencarbonate + ATP = N(6)-carboxybiotinyl-L-lysyl-[protein] + ADP + phosphate + H(+) [RHEA:13501]
Step 1 of 1: acetyl-CoA carboxytransferase (EC 2.1.3.15). Genes: accD (U473_01320, A0A135L1F8), accA (U473_01325, A0A135L1T0)
  N(6)-carboxybiotinyl-L-lysyl-[protein] + acetyl-CoA = N(6)-biotinyl-L-lysyl-[protein] + malonyl-CoA [RHEA:54728]
